# DNA damage response > DNA damage sensing and signalling > DNA damage checkpoint activation > 9-1-1 DNA damage sensor complex > component HUS1

Organism: Tripterygium wilfordii
Source: MapMan bin assignment (PLAZA 5.0)

Genes assigned to this bin (1):
- TWI75G0153

Identifier: 14.1.3.2.3
Parent bin: DNA damage response > DNA damage sensing and signalling > DNA damage checkpoint activation > 9-1-1 DNA damage sensor complex
